EMBL GEMs Pseudoalteromonas espejiana ATCC 29659: Fatty acid activation
Organism: Pseudoalteromonas espejiana ATCC 29659
3 reactions and 3 genes.
The model file names no subsystems; reactions are grouped by the subsystem or pathway that their identifiers have in BiGG, VMH, KEGG or MetaCyc, so a group may be only a fragment of its pathway.

1. Fatty acid  CoA ligase  hexadecanoate, EC 6.2.1.3
   ATP + Coenzyme A + Hexadecanoate (n-C16:0) -> AMP + Palmitoyl-CoA (n-C16:0CoA) + Diphosphate  (cytosol)
   Genes: WP_089347555.1 or WP_089348522.1 or WP_089349305.1

2. Fatty acid  CoA ligase  hexadecenoate
   ATP + Coenzyme A + Hexadecenoate (n-C16:1) -> AMP + Hexadecenoyl-CoA (n-C16:1CoA) + Diphosphate  (cytosol)
   Genes: WP_089347555.1 or WP_089349305.1

3. Fatty acid  CoA ligase  octadecenoate
   ATP + Coenzyme A + Octadecenoate (n-C18:1) -> AMP + Octadecenoyl-CoA (n-C18:1CoA) + Diphosphate  (cytosol)
   Genes: WP_089347555.1 or WP_089349305.1